One subsystem of AGORA2 Candidatus Nitrososphaera gargensis Ga9 2, a genome-scale metabolic model of Candidatus Nitrososphaera gargensis Ga9 2, version 2.01: 5 reactions and 1 gene.

1. 1-deoxy-D-xylulose reductoisomerase, EC 1.1.1.267
   1-deoxy-D-xylulose 5-phosphate + H+ + NADPH => 2-C-methyl-D-erythritol 4-phosphate + NADP+  (cytosol)

2. geranylgeranyltranstransferase, EC 2.5.1.81
   2-trans,6-trans,10-trans-geranylgeranyl diphosphate(3-) + Isopentenyl diphosphate => all-trans-Pentaprenyl diphosphate + Diphosphate  (cytosol)
   Genes: g.238840.CDS.1348

3. trans-pentaprenyltranstransferase, EC 2.5.1.90
   Isopentenyl diphosphate + all-trans-Pentaprenyl diphosphate => all-trans-Hexaprenyl diphosphate + Diphosphate  (cytosol)
   Genes: g.238840.CDS.1348

4. trans-hexaprenyltranstransferase, EC 2.5.1.30
   all-trans-Hexaprenyl diphosphate + Isopentenyl diphosphate => all-trans-Heptaprenyl diphosphate + Diphosphate  (cytosol)
   Genes: g.238840.CDS.1348

5. all-trans-Heptaprenyltransferase, EC 2.5.1.90
   all-trans-Heptaprenyl diphosphate + Isopentenyl diphosphate => all-trans-Octaprenyl diphosphate + Diphosphate  (cytosol)
   Genes: g.238840.CDS.1348

Subsystem: Terpenoid backbone biosynthesis